One subsystem of Gut microbiome atlas model msp_0607, a genome-scale metabolic model of unclassified Prevotellaceae (metagenomic species pangenome msp_0607): 16 reactions.
The model file names no subsystems; reactions are grouped by the subsystem or pathway that their identifiers have in BiGG, VMH, KEGG or MetaCyc, so a group may be only a fragment of its pathway.

- ATP + CoA + Acetate + H+ => PPi + AMP + Acetyl-CoA in the cytosol. Acetate:CoA ligase (AMP-forming) (EC 6.2.1.1), no gene assigned.
- ATP + Oxaloacetate + H+ => ADP + CO2 + Phosphoenolpyruvate in the cytosol. ATP:oxaloacetate carboxy-lyase (transphosphorylating) (EC 4.1.1.49), no gene assigned.
- ADP + Phosphoenolpyruvate => ATP + Pyruvate in the cytosol. ATP:pyruvate O2-phosphotransferase (EC 2.7.1.40), no gene assigned.
- Pyruvate + TPP + H+ => CO2 + 2-Hydroxyethyl-ThPP in the cytosol. pyruvate:thiamin diphosphate acetaldehydetransferase (EC 1.2.4.1, 2.2.1.6, 4.1.1.1), no gene assigned.
- NADH + Pyruvate + H+ => NAD + L-Lactate in the cytosol. (S)-Lactate:NAD+ oxidoreductase (EC 1.1.1.27), no gene assigned.
- CoA + Pyruvate + 2 Oxidizedferredoxin => CO2 + Acetyl-CoA + 2 H+ + 2 Reducedferredoxin in the cytosol. pyruvate:ferredoxin 2-oxidoreductase (CoA-acetylating) (EC 1.2.7.1), no gene assigned.
- NADP + Ethanol <=> NADPH + H+ + Acetaldehyde in the cytosol. Ethanol:NADP+ oxidoreductase (EC 1.1.1.2, 1.1.1.71), no gene assigned.
- Glucose-1-phosphate <=> D-glucose-6-phosphate in the cytosol. alpha-D-Glucose 1-phosphate 1,6-phosphomutase (EC 5.4.2.2, 5.4.2.5), no gene assigned.
- D-glucose-6-phosphate <=> beta-D-Glucose 6-phosphate in the cytosol. alpha-D-Glucose 6-phosphate ketol-isomerase (EC 5.1.3.15, 5.3.1.9), no gene assigned.
- beta-D-Glucose 6-phosphate <=> D-fructose-6-phosphate in the cytosol. beta-D-Glucose 6-phosphate ketol-isomerase (EC 5.3.1.9), no gene assigned.
- Glyceraldehyde3-phosphate <=> Glycerone-phosphate in the cytosol. D-Glyceraldehyde-3-phosphate ketol-isomerase (EC 5.3.1.1), no gene assigned.
- NAD + Phosphate + Glyceraldehyde3-phosphate <=> NADH + 1,3-Bisphospho-D-glycerate in the cytosol. D-Glyceraldehyde-3-phosphate:NAD+ oxidoreductase(phosphorylating) (EC 1.2.1.12, 1.2.1.13, 1.2.1.59), no gene assigned.
- ADP + 1,3-Bisphospho-D-glycerate => ATP + H+ + 3-Phosphoglycerate in the cytosol. ATP:3-phospho-D-glycerate 1-phosphotransferase (EC 2.7.2.3), no gene assigned.
- 2-Phospho-D-glycerate <=> 3-Phosphoglycerate in the cytosol. 2-Phospho-D-glycerate 2,3-phosphomutase (EC 5.4.2.1, 5.4.2.4), no gene assigned.
- D-Glucose <=> beta-D-Glucose in the cytosol. alpha-D-Glucose 1-epimerase (EC 5.1.3.3), no gene assigned.
- ATP + beta-D-Glucose => ADP + beta-D-Glucose 6-phosphate in the cytosol. ATP:D-glucose 6-phosphotransferase (EC 2.7.1.1, 2.7.1.2), no gene assigned.

Subsystem: Glycolysis / Gluconeogenesis